Pathway: Riboflavin metabolism - Phycisphaera mikurensis
KEGG pathway phm00740
Organism: Phycisphaera mikurensis (Prokaryotes > Bacteria > Planctomycetota > Phycisphaera)
Genes are placed on KEGG's reference pathway by orthology. The organism may not use every step.
Class: Metabolism > Metabolism of cofactors and vitamins

Riboflavin biosynthesis, plants and bacteria, GTP => riboflavin/FMN/FAD (module M00125, complete in this genome)
(1) GTP => 2,5-Diamino-6-(5-phospho-D-ribosylamino)pyrimidin-4(3H)-one. GTP + 4 H2O <=> Formate + 2,5-Diamino-6-(5-phospho-D-ribosylamino)pyrimidin-4(3H)-one + 2 Orthophosphate (R00425, EC 3.5.4.25). Catalysed by 3,4-dihydroxy 2-butanone 4-phosphate synthase / GTP cyclohydrolase II: ribB_ribA (PSMK_00420).
(2) 2,5-Diamino-6-(5-phospho-D-ribosylamino)pyrimidin-4(3H)-one => 5-Amino-6-(5'-phosphoribosylamino)uracil. 2,5-Diamino-6-(5-phospho-D-ribosylamino)pyrimidin-4(3H)-one + H2O <=> 5-Amino-6-(5'-phosphoribosylamino)uracil + Ammonia (R03459, EC 3.5.4.26). Catalysed by diaminohydroxyphosphoribosylaminopyrimidine deaminase / 5-amino-6-(5-phosphoribosylamino)uracil reductase: ribD (PSMK_28390).
(3) 5-Amino-6-(5'-phosphoribosylamino)uracil => 5-Amino-6-(5'-phospho-D-ribitylamino)uracil. 5-Amino-6-(5'-phospho-D-ribitylamino)uracil + NADP+ <=> 5-Amino-6-(5'-phosphoribosylamino)uracil + NADPH + H+ (R03458, EC 1.1.1.193). Catalysed by diaminohydroxyphosphoribosylaminopyrimidine deaminase / 5-amino-6-(5-phosphoribosylamino)uracil reductase: ribD.
(4) 5-Amino-6-(5'-phospho-D-ribitylamino)uracil => 5-Amino-6-(1-D-ribitylamino)uracil. 5-Amino-6-(5'-phospho-D-ribitylamino)uracil + H2O <=> 5-Amino-6-(1-D-ribitylamino)uracil + Orthophosphate (R07280, EC 3.1.3.104). Catalysed by FMN hydrolase / 5-amino-6-(5-phospho-D-ribitylamino)uracil phosphatase: PSMK_30300.
(5) New starting compound: D-Ribulose 5-phosphate => L-3,4-Dihydroxybutan-2-one 4-phosphate. D-Ribulose 5-phosphate <=> L-3,4-Dihydroxybutan-2-one 4-phosphate + Formate (R07281, EC 4.1.99.12). Catalysed by 3,4-dihydroxy 2-butanone 4-phosphate synthase / GTP cyclohydrolase II: ribB_ribA.
(6) 5-Amino-6-(1-D-ribitylamino)uracil + L-3,4-Dihydroxybutan-2-one 4-phosphate => 6,7-Dimethyl-8-(D-ribityl)lumazine. 5-Amino-6-(1-D-ribitylamino)uracil + L-3,4-Dihydroxybutan-2-one 4-phosphate <=> 6,7-Dimethyl-8-(D-ribityl)lumazine + 2 H2O + Orthophosphate (R04457, EC 2.5.1.78). Catalysed by 6,7-dimethyl-8-ribityllumazine synthase: ribH (PSMK_01350).
(7) 6,7-Dimethyl-8-(D-ribityl)lumazine => Riboflavin. 2 6,7-Dimethyl-8-(D-ribityl)lumazine <=> Riboflavin + 5-Amino-6-(1-D-ribitylamino)uracil (R00066, EC 2.5.1.9). Catalysed by riboflavin synthase: ribE (PSMK_17020).
(8) Riboflavin => FMN. ATP + Riboflavin <=> ADP + FMN (R00549, EC 2.7.1.26). Catalysed by riboflavin kinase / FMN adenylyltransferase: ribF (PSMK_20760).
(9) FMN => FAD. ATP + FMN <=> Diphosphate + FAD (R00161, EC 2.7.7.2). Catalysed by riboflavin kinase / FMN adenylyltransferase: ribF.

Further reactions
  FMN => Riboflavin. FMN + H2O <=> Riboflavin + Orthophosphate (R00548, EC 3.1.3.102). Catalysed by FMN hydrolase / 5-amino-6-(5-phospho-D-ribitylamino)uracil phosphatase: PSMK_30300.
  Dimethylallyl phosphate + Reduced FMN => Prenylated FMNH2. Dimethylallyl phosphate + Reduced FMN <=> Prenylated FMNH2 + Orthophosphate (R11225, EC 2.5.1.129). Catalysed by flavin prenyltransferase: PSMK_00140.
  Dimethylallyl diphosphate => Dimethylallyl phosphate. Dimethylallyl diphosphate + H2O <=> Dimethylallyl phosphate + Orthophosphate (R12896, EC 3.6.1.-). Catalysed by ADP-ribose diphosphatase: nudF (PSMK_27850).

Modules complete in this genome
  Riboflavin biosynthesis, plants and bacteria, GTP => riboflavin/FMN/FAD (M00125)
